Organism: Micromonospora pisi. Proteins placed by automatic annotation (unreviewed entries).

Sub-pathway: chorismate from D-erythrose 4-phosphate and phosphoenolpyruvate
Step 1 of 7: 3-deoxy-7-phosphoheptulonate synthase (EC 2.5.1.54). Genes: BDK92_1509 (A0A495JE97), BDK92_6359 (A0A495JTQ5)
  D-erythrose 4-phosphate + phosphoenolpyruvate + H2O = 7-phospho-2-dehydro-3-deoxy-D-arabino-heptonate + phosphate [RHEA:14717]
Step 2 of 7: 3-dehydroquinate synthase (EC 4.2.3.4). Genes: aroB (BDK92_6077, A0A495JSU1)
  7-phospho-2-dehydro-3-deoxy-D-arabino-heptonate = 3-dehydroquinate + phosphate [RHEA:21968]
Step 3 of 7: 3-dehydroquinate dehydratase (EC 4.2.1.10). Genes: aroQ (BDK92_6350, A0A495JUV7)
  3-dehydroquinate = 3-dehydroshikimate + H2O [RHEA:21096]
Step 5 of 7: shikimate kinase (EC 2.7.1.71). Genes: aroK (BDK92_6076, A0A495JTH5)
  shikimate + ATP = 3-phosphoshikimate + ADP + H(+) [RHEA:13121]
Step 6 of 7: 3-phosphoshikimate 1-carboxyvinyltransferase (EC 2.5.1.19). Genes: aroA (BDK92_2558, A0A495JGT6)
  3-phosphoshikimate + phosphoenolpyruvate = 5-O-(1-carboxyvinyl)-3-phosphoshikimate + phosphate [RHEA:21256]
Step 7 of 7: chorismate synthase (EC 4.2.3.5). Genes: aroC (BDK92_6075, A0A495JRT9)
  5-O-(1-carboxyvinyl)-3-phosphoshikimate = chorismate + phosphate [RHEA:21020]

Pathway: chorismate biosynthesis (metabolic intermediate biosynthesis) in Micromonospora pisi.
